CTP biosynthesis via salvage pathway in Rhinolophus ferrumequinum

Class: Pyrimidine metabolism. Proteins placed by automatic annotation (unreviewed entries).

Sub-pathway: CTP from cytidine
Step 1 of 3: uridine/cytidine kinase (EC 2.7.1.48). Genes: UCKL1 (A0A671F0F2), UCK2 (A0A671FKN0)
  uridine + ATP = UMP + ADP + H(+) [RHEA:16825]
  cytidine + ATP = CMP + ADP + H(+) [RHEA:24674]
Step 1 of 3: uridine/cytidine kinase (EC 2.7.1.48). Genes: UCKL1 (A0A671EV70), UCK1 (A0A671EVD6)
  cytidine + ATP = CMP + ADP + H(+) [RHEA:24674]
  uridine + ATP = UMP + ADP + H(+) [RHEA:16825]
